Organism: Oryza alta
Source: MapMan bin assignment (PLAZA 5.0)

Genes assigned to this bin (4):
GWHGAZTO042134, GWHGAZTO042135, GWHGAZTO079370, GWHGAZTO089825

MapMan bin: Protein translocation > endoplasmic reticulum > co-translational insertion system > accessory component TPR7
Identifier: 23.3.1.6
Parent bin: Protein translocation > endoplasmic reticulum > co-translational insertion system
